4 hydroxyphenylacetate catabolism in Streptomyces purpureus KA281
Subsystem of EMBL GEMs Streptomyces purpureus KA281, a genome-scale metabolic model of Streptomyces purpureus KA281. It holds 5 reactions and 7 genes.
The model file names no subsystems; reactions are grouped by the subsystem or pathway that their identifiers have in BiGG, VMH, KEGG or MetaCyc, so a group may be only a fragment of its pathway.

1. 4 hydroxyphenylacetate 3 monooxygenase FADH2 (4HOXPACMOF), EC 1.14.14.9
   FADH2 + O2 + 4-Hydroxyphenylacetate → FAD + H2O + 3-4-Dihydroxyphenylacetate  (cytosol)
   Genes: WP_019884145.1

2. 3 4 dihydroxyphenylacetate 2 3 dioxygenase (DHPDO), EC 1.13.11.15
   O2 + 3-4-Dihydroxyphenylacetate → H+ + 2-Hydroxy-5-carboxymethylmuconate-Semialdehyde  (cytosol)

3. 4 carboxy 2 hydroxymuconate 6 semialdehyde dehydrogenase (CMCMSAD), EC 1.2.1.60
   H2O + NAD+ + 2-Hydroxy-5-carboxymethylmuconate-Semialdehyde → 2 H+ + NADH + 5-Carboxymethyl-2-hydroxymuconate  (cytosol)
   Genes: WP_019887159.1 or WP_019887419.1

4. 4 hydroxyphenylacetate 3 monooxygenase nadh (HPA3MO), EC 1.14.14.9
   H+ + NADH + O2 + 4-Hydroxyphenylacetate → H2O + NAD+ + 3-4-Dihydroxyphenylacetate  (cytosol)
   Genes: WP_019884145.1 or WP_019890215.1 or (WP_019884145.1 and WP_019890215.1)

5. 5 carboxy 2 oxohept 3 enedioate decarboxylation (OPTCCL)
   H+ + 5-Carboxy-2-oxohept-3-enedioate → CO2 + 2-Hydroxyhepta-2-4-dienedioate  (cytosol)
   Genes: WP_019886656.1 or WP_019889732.1 or WP_019890802.1

Genes: WP_019884145.1, WP_019887159.1, WP_019887419.1, WP_019890215.1, WP_019886656.1, WP_019889732.1, WP_019890802.1